CDP-diacylglycerol biosynthesis in Ilyobacter polytropus DSM 2926

Class: Phospholipid metabolism. Proteins placed by automatic annotation (unreviewed entries).

Sub-pathway: CDP-diacylglycerol from sn-glycerol 3-phosphate
Step 3 of 3: phosphatidate cytidylyltransferase (EC 2.7.7.41). Genes: Ilyop_1773 (E3H8Z0)
  a 1,2-diacyl-sn-glycero-3-phosphate + CTP + H(+) = a CDP-1,2-diacyl-sn-glycerol + diphosphate [RHEA:16229]
